Putrescine biosynthesis via L-ornithine pathway in Cuscuta australis

Class: Amine and polyamine biosynthesis. Proteins placed by automatic annotation (unreviewed entries).

Sub-pathway: putrescine from L-ornithine
Step 1 of 1: ornithine decarboxylase (EC 4.1.1.17). Genes: DM860_008898 (A0A328D8A7)
  L-ornithine + H(+) = putrescine + CO2 [RHEA:22964]
